One subsystem of KBase model GCF_001483965.1, a genome-scale metabolic model of Carnobacterium antarcticum: 10 reactions and 14 genes.
The model file names no subsystems; reactions are grouped by the subsystem or pathway that their identifiers have in BiGG, VMH, KEGG or MetaCyc, so a group may be only a fragment of its pathway.

reaction | equation | compartment | EC | gene rule | PMID
(S)-Lactate:ferricytochrome-c 2-oxidoreductase | 2 Cytochrome c3+ + L-Lactate <=> Pyruvate + 2 H+ + 2 Cytochrome c2+ | cytosol | 1.1.2.3 | NY10_RS09040 and NY10_RS01230 | -
Pyruvate:oxygen 2-oxidoreductase (phosphorylating) | O2 + Phosphate + Pyruvate + H+ => CO2 + H2O2 + Acetylphosphate | cytosol | 1.2.3.3 | NY10_RS07880 | -
(R)-Lactate:ferricytochrome-c 2-oxidoreductase | 2 Cytochrome c3+ + D-Lactate <=> Pyruvate + 2 H+ + 2 Cytochrome c2+ | cytosol | 1.1.2.4 | NY10_RS04155 | -
(R)-Lactate:NAD+ oxidoreductase | NAD + D-Lactate <=> NADH + Pyruvate + H+ | cytosol | 1.1.1.28 | NY10_RS04155 | -
ATP:pyruvate,phosphate phosphotransferase | ATP + Phosphate + Pyruvate <=> PPi + AMP + Phosphoenolpyruvate + 2 H+ | cytosol | 2.7.9.1 | NY10_RS07290 | -
phosphate:oxaloacetate carboxy-lyase (adding phosphate;phosphoenolpyruvate-forming) | H2O + CO2 + Phosphoenolpyruvate => Phosphate + Oxaloacetate + H+ | cytosol | 4.1.1.31 | - | -
oxaloacetate carboxy-lyase (pyruvate-forming) | Oxaloacetate + H+ => CO2 + Pyruvate | cytosol | 1.1.1.38, 1.1.1.40, 4.1.1.112 | NY10_RS03460 or NY10_RS03445 | -
Acetyl-CoA:formate C-acetyltransferase | Acetyl-CoA + Formate <=> CoA + Pyruvate | cytosol | 2.3.1.54 | NY10_RS03020 or NY10_RS03015 | -
(R)-S-Lactoylglutathione hydrolase | H2O + (R)-S-Lactoylglutathione => GSH + H+ + D-Lactate | cytosol | 3.1.2.6 | NY10_RS06560 and NY10_RS08710 | -
(R)-S-Lactoylglutathione methylglyoxal-lyase (isomerizing) | (R)-S-Lactoylglutathione <=> GSH + 2-Oxopropanal | cytosol | 4.4.1.5 | NY10_RS04870 and NY10_RS08695 and NY10_RS05810 | -

Genes: NY10_RS07880, NY10_RS04155, NY10_RS03460, NY10_RS03445, NY10_RS09040, NY10_RS01230, NY10_RS07290, NY10_RS06560, NY10_RS08710, NY10_RS03020, NY10_RS03015, NY10_RS04870, NY10_RS08695, NY10_RS05810

Subsystem: Pyruvate metabolism